Pyridoxine 5'-phosphate biosynthesis in Cercocebus atys

Class: Cofactor biosynthesis. Proteins placed by automatic annotation (unreviewed entries).

Sub-pathway: pyridoxine 5'-phosphate from D-erythrose 4-phosphate
Step 3 of 5: phosphoserine transaminase (EC 2.6.1.52). Genes: ENSCATG00000029702.1 (A0A2K5LD58), ENSCATG00000030225.1 (A0A2K5LGP5), ENSCATG00000044621.1 (A0A2K5P3G3)
  O-phospho-L-serine + 2-oxoglutarate = 3-phosphooxypyruvate + L-glutamate [RHEA:14329]

Not placed at a step:
Other members. Genes: ENSCATG00000041086.1 (A0A2K5NGL2)
